Malonyl-CoA biosynthesis in Trachymyrmex cornetzi

Class: Lipid metabolism. Proteins placed by automatic annotation (unreviewed entries).

Sub-pathway: malonyl-CoA from acetyl-CoA
Step 1 of 1: biotin carboxylase (EC 6.3.4.14); acetyl-CoA carboxylase (EC 6.4.1.2). Genes: ALC57_08423 (A0A195E2E3)
  N(6)-biotinyl-L-lysyl-[protein] + hydrogencarbonate + ATP = N(6)-carboxybiotinyl-L-lysyl-[protein] + ADP + phosphate + H(+) [RHEA:13501]
  hydrogencarbonate + acetyl-CoA + ATP = malonyl-CoA + ADP + phosphate + H(+) [RHEA:11308]
